Organism: Clohesyomyces aquaticus. Proteins placed by automatic annotation (unreviewed entries).

Member: molybdopterin synthase sulfurtransferase (EC 2.8.1.11); molybdopterin-synthase adenylyltransferase (EC 2.7.7.80). Genes: uba4 (BCR34DRAFT_97193, A0A1Y2A290)
  [molybdopterin-synthase sulfur-carrier protein]-C-terminal Gly-Gly-AMP + S-sulfanyl-L-cysteinyl-[cysteine desulfurase] + AH2 = [molybdopterin-synthase sulfur-carrier protein]-C-terminal-Gly-aminoethanethioate + L-cysteinyl-[cysteine desulfurase] + A + AMP + 2 H(+) [RHEA:48612]
  [molybdopterin-synthase sulfur-carrier protein]-C-terminal Gly-Gly + ATP + H(+) = [molybdopterin-synthase sulfur-carrier protein]-C-terminal Gly-Gly-AMP + diphosphate [RHEA:43616]
Member: tRNA carboxymethyluridine synthase (EC 2.3.1.311). Genes: BCR34DRAFT_596769 (A0A1Y2A507)
  uridine(34) in tRNA + acetyl-CoA + S-adenosyl-L-methionine + H2O = 5-(carboxymethyl)uridine(34) in tRNA + 5'-deoxyadenosine + L-methionine + CoA + 2 H(+) [RHEA:61020]
Other members. Genes: NCS6 (BCR34DRAFT_593995, A0A1Y1YDA5), BCR34DRAFT_576639 (A0A1Y1YN69), URM1 (BCR34DRAFT_495392, A0A1Y1YPB5), BCR34DRAFT_567116 (A0A1Y1ZJ13), BCR34DRAFT_614766 (A0A1Y1ZLJ2), BCR34DRAFT_601299 (A0A1Y1ZMS0), NCS2 (BCR34DRAFT_475340, A0A1Y2A3I7), BCR34DRAFT_472652 (A0A1Y2A972)

Pathway: 5-methoxycarbonylmethyl-2-thiouridine-tRNA biosynthesis (trna modification) in Clohesyomyces aquaticus.
